5-phospho-alpha-D-ribose 1-diphosphate biosynthesis in Psychrobacter phenylpyruvicus

Class: Metabolic intermediate biosynthesis. Proteins placed by automatic annotation (unreviewed entries).

Sub-pathway: 5-phospho-alpha-D-ribose 1-diphosphate from D-ribose 5-phosphate (route I)
Step 1 of 1: ribose-phosphate diphosphokinase (EC 2.7.6.1). Genes: prs (NCTC10526_00145, A0A379LHA8)
  D-ribose 5-phosphate + ATP = 5-phospho-alpha-D-ribose 1-diphosphate + AMP + H(+) [RHEA:15609]
